L-threonine biosynthesis in Herpetosiphon aurantiacus DSM 785

Class: Amino-acid biosynthesis. Proteins placed by automatic annotation (unreviewed entries).

Sub-pathway: L-threonine from L-aspartate
Step 1 of 5: aspartate kinase (EC 2.7.2.4). Genes: Haur_4508 (A9AZT6)
  L-aspartate + ATP = 4-phospho-L-aspartate + ADP [RHEA:23776]
Step 3 of 5: homoserine dehydrogenase (EC 1.1.1.3). Genes: Haur_1101 (A9B042)
  L-homoserine + NAD(+) = L-aspartate 4-semialdehyde + NADH + H(+) [RHEA:15757]
  L-homoserine + NADP(+) = L-aspartate 4-semialdehyde + NADPH + H(+) [RHEA:15761]
Step 5 of 5: threonine synthase (EC 4.2.3.1). Genes: Haur_4507 (A9AZT5)
  O-phospho-L-homoserine + H2O = L-threonine + phosphate [RHEA:10840]

Not placed at a step:
Other members. Genes: Haur_4196 (A9AXA8)
